Organism: Eucalyptus grandis
Source: MapMan bin assignment (PLAZA 5.0)

Phosphomannose isomerase (1):
LOC104449434

Phosphomannomutase (2):
LOC104443469, Eucgr.E00184

GDP-D-mannose pyrophosphorylase (1):
- LOC104454336 (mannose-1-phosphate guanylyltransferase 1)

GDP-D-mannose-epimerase (2):
LOC104432512 LOC104415433

Phosphorylase (7):
- Eucgr.J01552
- Eucgr.J01568
- Eucgr.J01570
- Eucgr.J01575
- Eucgr.J01579
- LOC104448198 (GDP-L-galactose phosphorylase 2)
- LOC104450258 (GDP-L-galactose phosphorylase 2)

Phosphatase (1):
LOC104445626

Dehydrogenase (2):
Eucgr.G01122, LOC104453016

Dehydrogenase (1):
LOC104444330

MapMan bin: Redox homeostasis > ascorbate-based redox regulation > ascorbate metabolism > L-galactose biosynthesis pathway
Identifier: 10.5.6.1
Parent bin: Redox homeostasis > ascorbate-based redox regulation > ascorbate metabolism
Child terms with annotated genes: Redox homeostasis > ascorbate-based redox regulation > ascorbate metabolism > L-galactose biosynthesis pathway > phosphomannose isomerase (PMI) (1); Redox homeostasis > ascorbate-based redox regulation > ascorbate metabolism > L-galactose biosynthesis pathway > phosphomannomutase (PMM) (2); Redox homeostasis > ascorbate-based redox regulation > ascorbate metabolism > L-galactose biosynthesis pathway > GDP-D-mannose pyrophosphorylase (VTC1) (1); Redox homeostasis > ascorbate-based redox regulation > ascorbate metabolism > L-galactose biosynthesis pathway > GDP-D-mannose-epimerase (GME) (2); Redox homeostasis > ascorbate-based redox regulation > ascorbate metabolism > L-galactose biosynthesis pathway > GDP-L-galactose phosphorylase (VTC2/5) (7); Redox homeostasis > ascorbate-based redox regulation > ascorbate metabolism > L-galactose biosynthesis pathway > L-galactose-1-phosphate phosphatase (VTC4) (1); Redox homeostasis > ascorbate-based redox regulation > ascorbate metabolism > L-galactose biosynthesis pathway > L-galactose dehydrogenase (GalDH) (2); Redox homeostasis > ascorbate-based redox regulation > ascorbate metabolism > L-galactose biosynthesis pathway > L-galactono-1,4-lactone dehydrogenase (GLDH) (1)
